Organism: Digitaria exilis
Source: MapMan bin assignment (PLAZA 5.0)

Component (2):
Dexi7A01G0021710, Dexi7B01G0022380

GTPase component (5):
Dexi7A01G0023050 Dexi7B01G0023770 Dexi9A01G0018920 Dexi9B01G0018420 DexiUA01G0016630

MapMan bin: Protein biosynthesis > mRNA quality control > NGD No-Go Decay > DOM34-HBS1 aberrant mRNA detection complex
Identifier: 17.3.3.1
Parent bin: Protein biosynthesis > mRNA quality control > NGD No-Go Decay
Child terms with annotated genes: Protein biosynthesis > mRNA quality control > NGD No-Go Decay > DOM34-HBS1 aberrant mRNA detection complex > component DOM34/LML1 (2); Protein biosynthesis > mRNA quality control > NGD No-Go Decay > DOM34-HBS1 aberrant mRNA detection complex > GTPase component HBS1/SPL33/SKI7 (5)
